L-methionine biosynthesis via de novo pathway in Tessaracoccus defluvii

Class: Amino-acid biosynthesis. Proteins placed by automatic annotation (unreviewed entries).

Sub-pathway: L-homoserine from L-aspartate
Step 1 of 3: aspartate kinase (EC 2.7.2.4). Genes: H9L22_12435 (A0A7H0H3F5)
  L-aspartate + ATP = 4-phospho-L-aspartate + ADP [RHEA:23776]
Step 2 of 3: aspartate-semialdehyde dehydrogenase (EC 1.2.1.11). Genes: asd (H9L22_18095, A0A7H0H5Z5)
  L-aspartate 4-semialdehyde + phosphate + NADP(+) = 4-phospho-L-aspartate + NADPH + H(+) [RHEA:24284]
